Glycerolipid metabolism - Sulfuritalea hydrogenivorans
KEGG pathway shd00561
Organism: Sulfuritalea hydrogenivorans (Prokaryotes > Bacteria > Betaproteobacteria > Sulfuritalea)
Projected from a reference pathway through KEGG orthologs, so not all of it need apply to this organism.
Class: Metabolism > Lipid metabolism

[Acylglycerol degradation (module M00098, complete in this genome)]
(1) Triacylglycerol => 1,2-Diacyl-sn-glycerol. Triacylglycerol + H2O <=> 1,2-Diacyl-sn-glycerol + Fatty acid (R02250, EC 3.1.1.3). Catalysed by triacylglycerol lipase: SUTH_02611.
(2) 1,2-Diacyl-sn-glycerol => 1-Acylglycerol. 1,2-Diacyl-sn-glycerol + H2O <=> 1-Acylglycerol + Fatty acid (R02687, EC 3.1.1.3). Catalysed by triacylglycerol lipase: SUTH_02611.
(3) 1-Acylglycerol => Glycerol. 1-Acylglycerol + H2O <=> Glycerol + Fatty acid (R01351, EC 3.1.1.23). Catalysed by acylglycerol lipase: SUTH_01415.

[Further reactions]
* sn-Glycerol 3-phosphate => 1-Acyl-sn-glycerol 3-phosphate. sn-Glycerol 3-phosphate + Acyl-CoA <=> 1-Acyl-sn-glycerol 3-phosphate + CoA (R00851, EC 2.3.1.15). Catalysed by glycerol-3-phosphate O-acyltransferase: SUTH_00330.
* 1-Acyl-sn-glycerol 3-phosphate => Phosphatidate. Phosphatidate + CoA <=> 1-Acyl-sn-glycerol 3-phosphate + Acyl-CoA (R02241, EC 2.3.1.51). Catalysed by 1-acyl-sn-glycerol-3-phosphate acyltransferase: SUTH_01360, SUTH_03136.
* 1,2-Diacyl-sn-glycerol => Triacylglycerol. Triacylglycerol + CoA <=> 1,2-Diacyl-sn-glycerol + Acyl-CoA (R02251, EC 2.3.1.20). Catalysed by wax synthase / diacylglycerol O-acyltransferase: SUTH_01179, SUTH_01181, SUTH_02604.
* Glycerol => sn-Glycerol 3-phosphate. ATP + Glycerol <=> ADP + sn-Glycerol 3-phosphate (R00847, EC 2.7.1.30). Catalysed by glycerol kinase: SUTH_02804.
* Acyl phosphate + sn-Glycerol 3-phosphate => 1-Acyl-sn-glycerol 3-phosphate. Acyl phosphate + sn-Glycerol 3-phosphate <=> 1-Acyl-sn-glycerol 3-phosphate + Orthophosphate (R12241, EC 2.3.1.275). Catalysed by acyl phosphate:glycerol-3-phosphate acyltransferase: SUTH_03250.
* 1,2-Diacyl-sn-glycerol => Phosphatidate. ATP + 1,2-Diacyl-sn-glycerol <=> ADP + Phosphatidate (R02240, EC 2.7.1.107). Catalysed by diacylglycerol kinase (ATP): SUTH_01357.
* 1,2-Diacyl-sn-glycerol => 1,2-Diacyl-3-alpha-D-glucosyl-sn-glycerol. UDP-glucose + 1,2-Diacyl-sn-glycerol <=> UDP + 1,2-Diacyl-3-alpha-D-glucosyl-sn-glycerol (R10850, EC 2.4.1.337). Catalysed by 1,2-diacylglycerol 3-alpha-glucosyltransferase: SUTH_01358.
* D-Glyceraldehyde <=> D-Glycerate. D-Glyceraldehyde + NAD+ + H2O <=> D-Glycerate + NADH + H+ (R01752, EC 1.2.1.3). Catalysed by aldehyde dehydrogenase (NAD+): SUTH_01175.
* D-Glycerate => 2-Phospho-D-glycerate. D-Glycerate + ATP <=> 2-Phospho-D-glycerate + ADP (R08572, EC 2.7.1.165). Catalysed by glycerate 2-kinase: SUTH_02934.
* Acyl-[acyl-carrier protein] => Acyl phosphate. Acyl-[acyl-carrier protein] + Orthophosphate <=> Acyl phosphate + Acyl-carrier protein (R12240, EC 2.3.1.274). Catalysed by phosphate acyltransferase: plsX (SUTH_02203).

[Modules complete in this genome]
* Acylglycerol degradation (M00098)
